XMP biosynthesis via de novo pathway in Lichenibacterium ramalinae

Class: Purine metabolism. Proteins placed by automatic annotation (unreviewed entries).

Sub-pathway: XMP from IMP
Step 1 of 1: IMP dehydrogenase (EC 1.1.1.205). Genes: guaB (D3272_08685, A0A4Q2RF73)
  IMP + NAD(+) + H2O = XMP + NADH + H(+) [RHEA:11708]
